1,4-dihydroxy-2-naphthoate biosynthesis in Kordia antarctica

Class: Quinol/quinone metabolism. Proteins placed by automatic annotation (unreviewed entries).

Sub-pathway: 1,4-dihydroxy-2-naphthoate from chorismate
Step 2 of 7: 2-succinyl-5-enolpyruvyl-6-hydroxy-3-cyclohexene-1-carboxylic-acid synthase (EC 2.2.1.9). Genes: menD (IMCC3317_12030, A0A7L4ZGU4)
  isochorismate + 2-oxoglutarate + H(+) = 5-enolpyruvoyl-6-hydroxy-2-succinyl-cyclohex-3-ene-1-carboxylate + CO2 [RHEA:25593]
Step 6 of 7: 1,4-dihydroxy-2-naphthoyl-CoA synthase (EC 4.1.3.36). Genes: menB (IMCC3317_11950, A0A7L4ZH90)
  2-succinylbenzoyl-CoA + H(+) = 1,4-dihydroxy-2-naphthoyl-CoA + H2O [RHEA:26562]
